# Styrene degradation - Pseudogulbenkiania sp. NH8B
KEGG pathway pse00643
Organism: Pseudogulbenkiania sp. NH8B (Prokaryotes > Bacteria > Betaproteobacteria > Pseudogulbenkiania)
Genes are placed on KEGG's reference pathway by orthology. The organism may not use every step.
Class: Metabolism > Xenobiotics biodegradation and metabolism

## Reactions
* Homogentisate => 4-Maleylacetoacetate. Homogentisate + Oxygen <=> 4-Maleylacetoacetate (R02519, EC 1.13.11.5). Catalysed by homogentisate 1,2-dioxygenase: NH8B_0639.
* 4-Maleylacetoacetate <=> 4-Fumarylacetoacetate (R03181, EC 5.2.1.2). Catalysed by maleylacetoacetate isomerase: NH8B_0641.
* 4-Fumarylacetoacetate => Fumarate + Acetoacetate. Acetoacetate + Fumarate <=> 4-Fumarylacetoacetate + H2O (R01364, EC 3.7.1.2). Catalysed by fumarylacetoacetate (FAA) hydrolase: NH8B_0640.
* Phenylacetaldehyde => Phenylacetic acid. Phenylacetaldehyde + NAD+ + H2O <=> Phenylacetic acid + NADH + H+ (R02536, EC 1.2.1.39). Catalysed by phenylacetaldehyde dehydrogenase: NH8B_2194, NH8B_2202.
* Phenylacetonitrile => Phenylacetic acid. Phenylacetonitrile + 2 H2O <=> Phenylacetic acid + Ammonia (R07855, EC 3.5.5.1). Catalysed by nitrilase: NH8B_1273.

## Compounds on the reference map, across all species
Fumarate; Acetoacetate; (S)-Lactate; Acrylic acid; Homogentisate; 2-Hydroxy-2,4-pentadienoate; Phenylacetaldehyde; Lactoyl-CoA; Propenoyl-CoA; 4-Maleylacetoacetate; 4-Fumarylacetoacetate; Acrylamide; Acrylonitrile; 2-Phenylacetamide; 3-Hydroxyphenylacetate; 2-Hydroxyphenylacetate; Styrene; Styrene-cis-2,3-dihydrodiol; 3-Vinylcatechol; Phenylacetic acid; 2-Hydroxy-6-oxoocta-2,4,7-trienoate; Phenylacetonitrile; (Z)-Phenylacetaldehyde oxime; (S)-2-Phenyloxirane

## Related pathways
* Citrate cycle (TCA cycle); Phenylalanine metabolism; Benzoate degradation; Pyruvate metabolism; Propanoate metabolism; Ethylbenzene degradation
